Organism: Pseudonocardia benzenivorans CB1190. Proteins placed by automatic annotation (unreviewed entries).

Sub-pathway: glycine from L-serine
Step 1 of 1: glycine hydroxymethyltransferase (EC 2.1.2.1). Genes: glyA (Psed_1674, F4CJ59), glyA (Psed_2550, F4CZ49)
  (6R)-5,10-methylene-5,6,7,8-tetrahydrofolate + glycine + H2O = (6S)-5,6,7,8-tetrahydrofolate + L-serine [RHEA:15481]

Pathway: glycine biosynthesis (amino-acid biosynthesis) in Pseudonocardia benzenivorans CB1190.
